Isoprenoid biosynthesis in Neisseria meningitidis MC58

Genome GCF_000008805.1 (Betaproteobacteria); 10 of 18 orthologous groups present.

- GpsA, Glycerol-3-phosphate dehydrogenase (COG0240; EC 1.1.1.94): NMB_RS10750 (WP_002215013.1, 329 aa)
  (1) sn-glycerol 3-phosphate + NAD(+) = dihydroxyacetone phosphate + NADH + H(+). (2) sn-glycerol 3-phosphate + NADP(+) = dihydroxyacetone phosphate + NADPH + H(+)
- Idi, Isopentenyldiphosphate isomerase (COG1443; EC 5.3.3.2): NMB_RS10645 (WP_002244347.1, 291 aa)
  isopentenyl diphosphate = dimethylallyl diphosphate
- LldD, Isopentenyl-diphosphate delta-isomerase (COG1304; EC 5.3.3.2): NMB_RS07150 (WP_002220815.1, 390 aa)
  isopentenyl diphosphate = dimethylallyl diphosphate
- Dxr, 1-deoxy-D-xylulose 5-phosphate reductoisomerase (COG0743; EC 1.1.1.267): NMB_RS00960 (WP_009345374.1, 411 aa)
  2-C-methyl-D-erythritol 4-phosphate + NADP(+) = 1-deoxy-D-xylulose 5-phosphate + NADPH + H(+)
- IspA, Geranylgeranyl pyrophosphate synthase (COG0142; EC 2.5.1.10): NMB_RS01370 (WP_002221917.1, 298 aa), NMB_RS01715 (WP_002216396.1, 324 aa)
  isopentenyl diphosphate + (2E)-geranyl diphosphate = (2E,6E)-farnesyl diphosphate + diphosphate
- IspD, 2-C-methyl-D-erythritol 4-phosphate cytidylyltransferase (COG1211; EC 2.7.7.60): NMB_RS07860 (WP_002225068.1, 229 aa)
  2-C-methyl-D-erythritol 4-phosphate + CTP + H(+) = 4-CDP-2-C-methyl-D-erythritol + diphosphate
- IspE, 4-diphosphocytidyl-2-C-methyl-D-erythritol 2-phosphate synthase (COG1947; EC 2.7.1.148): NMB_RS04520 (WP_002222667.1, 281 aa)
  4-CDP-2-C-methyl-D-erythritol + ATP = 4-CDP-2-C-methyl-D-erythritol 2-phosphate + ADP + H(+)
- IspF, 2-C-methyl-D-erythritol 2,4-cyclodiphosphate synthase (COG0245; EC 4.6.1.12): NMB_RS07855 (WP_002218386.1, 160 aa)
  4-CDP-2-C-methyl-D-erythritol 2-phosphate = 2-C-methyl-D-erythritol 2,4-cyclic diphosphate + CMP
- IspG, 4-hydroxy-3-methylbut-2-enyl diphosphate synthase IspG/GcpE (COG0821; EC 1.17.7.1;EC 1.17.7.3): NMB_RS06815 (WP_002227267.1, 421 aa)
  (2E)-4-hydroxy-3-methylbut-2-enyl diphosphate + 2 oxidized [2Fe-2S]-[ferredoxin] + H2O = 2-C-methyl-D-erythritol 2,4-cyclic diphosphate + 2 reduced [2Fe-2S]-[ferredoxin] + H(+); (2E)-4-hydroxy-3-methylbut-2-enyl diphosphate + oxidized [flavodoxin] + H2O + 2 H(+) = 2-C-methyl-D-erythritol 2,4-cyclic diphosphate + reduced [flavodoxin]
- IspH, 4-Hydroxy-3-methylbut-2-enyl diphosphate reductase IspH (COG0761; EC 1.17.7.4): NMB_RS09550 (WP_002221497.1, 322 aa)
  (1) isopentenyl diphosphate + 2 oxidized [2Fe-2S]-[ferredoxin] + H2O = (2E)-4-hydroxy-3-methylbut-2-enyl diphosphate + 2 reduced [2Fe-2S]-[ferredoxin] + 2 H(+). (2) dimethylallyl diphosphate + 2 oxidized [2Fe-2S]-[ferredoxin] + H2O = (2E)-4-hydroxy-3-methylbut-2-enyl diphosphate + 2 reduced [2Fe-2S]-[ferredoxin] + 2 H(+)
Not found in this genome: GlpA (COG0578), DAK1 (COG2376), GldA (COG0371), PksG (COG3425), HMG1 (COG1257), ERG12 (COG1577), ERG8 (COG3890), MVD1 (COG3407)
